Organism: Marinobacter salsuginis. Proteins placed by automatic annotation (unreviewed entries).

Member: phosphogluconate dehydratase (EC 4.2.1.12). Genes: edd (MS5N3_03900, A0A5M3PJI4)
  6-phospho-D-gluconate = 2-dehydro-3-deoxy-6-phospho-D-gluconate + H2O [RHEA:17277]

Pathway: Entner-Doudoroff pathway (carbohydrate metabolism) in Marinobacter salsuginis.
